Pathway: Galactose metabolism - Fusarium falciforme
KEGG pathway ffc00052
Organism: Fusarium falciforme (Eukaryotes > Fungi > Ascomycetes > Sordariomycetes)
Projected from a reference pathway through KEGG orthologs, so not all of it need apply to this organism.
Class: Metabolism > Carbohydrate metabolism

Galactose degradation, Leloir pathway, galactose => alpha-D-glucose-1P (module M00632, complete in this genome)
Step 1: D-Galactose <=> alpha-D-Galactose (R10619, EC 5.1.3.3). Catalysed by aldose 1-epimerase: NCS54_00541500, NCS54_01289100.
Step 2: alpha-D-Galactose => alpha-D-Galactose 1-phosphate. ATP + alpha-D-Galactose <=> ADP + alpha-D-Galactose 1-phosphate (R01092, EC 2.7.1.6). Catalysed by galactokinase: NCS54_00787600.
Step 3: alpha-D-Galactose 1-phosphate + UDP-glucose <=> UDP-alpha-D-galactose + D-Glucose 1-phosphate. UDP-glucose + alpha-D-Galactose 1-phosphate <=> D-Glucose 1-phosphate + UDP-alpha-D-galactose (R00955, EC 2.7.7.12). Catalysed by UDPglucose--hexose-1-phosphate uridylyltransferase: NCS54_01022700.
Step 4: UDP-alpha-D-galactose <=> UDP-glucose. UDP-glucose <=> UDP-alpha-D-galactose (R00291, EC 5.1.3.2). Catalysed by UDP-glucose 4-epimerase: NCS54_00937500, NCS54_01019400.

Further reactions
  UDP-alpha-D-galactose <=> UDP-alpha-D-galactofuranose (R00505, EC 5.4.99.9). Catalysed by UDP-galactopyranose mutase: NCS54_00535300, NCS54_00742100.
  D-Tagatose 6-phosphate <=> D-Tagatose 1,6-bisphosphate. D-Tagatose 6-phosphate + ATP <=> D-Tagatose 1,6-bisphosphate + ADP (R03236, EC 2.7.1.11). Catalysed by 6-phosphofructokinase 1: NCS54_00290800.
  D-Tagatose 6-phosphate <=> D-Tagatose 1,6-bisphosphate. CTP + D-Tagatose 6-phosphate <=> CDP + D-Tagatose 1,6-bisphosphate (R03237, EC 2.7.1.11). Catalysed by 6-phosphofructokinase 1: NCS54_00290800.
  D-Tagatose 6-phosphate <=> D-Tagatose 1,6-bisphosphate. UTP + D-Tagatose 6-phosphate <=> UDP + D-Tagatose 1,6-bisphosphate (R03238, EC 2.7.1.11). Catalysed by 6-phosphofructokinase 1: NCS54_00290800.
  D-Tagatose 6-phosphate <=> D-Tagatose 1,6-bisphosphate. ITP + D-Tagatose 6-phosphate <=> IDP + D-Tagatose 1,6-bisphosphate (R03239, EC 2.7.1.11). Catalysed by 6-phosphofructokinase 1: NCS54_00290800.
  D-Galactose => D-Galactonate. D-Galactose + Oxygen + H2O <=> D-Galactonate + Hydrogen peroxide (R01098, EC 1.1.3.9). Catalysed by galactose oxidase: NCS54_00734600.
  Lactose => alpha-D-Glucose + D-Galactose. Lactose + H2O <=> alpha-D-Glucose + D-Galactose (R01678, EC 3.2.1.23). Catalysed by beta-galactosidase: NCS54_00321900, NCS54_00951300, NCS54_01427800, NCS54_01460100.
  alpha-D-Glucose <=> alpha-D-Glucose 6-phosphate. ATP + alpha-D-Glucose <=> ADP + alpha-D-Glucose 6-phosphate (R01786, EC 2.7.1.1). Catalysed by hexokinase: NCS54_00100900, NCS54_00388900, NCS54_00394900.
  Galactan => D-Galactose. Galactan + H2O <=> D-Galactose + Galactan (R01105, EC 3.2.1.23). Catalysed by beta-galactosidase: NCS54_00321900, NCS54_00951300, NCS54_01427800, NCS54_01460100.
  alpha-D-Galactosyl-(1->3)-1D-myo-inositol <=> D-Galactose + myo-Inositol. alpha-D-Galactosyl-(1->3)-1D-myo-inositol + H2O <=> myo-Inositol + D-Galactose (R01194, EC 3.2.1.22). Catalysed by alpha-galactosidase: NCS54_00194600, NCS54_00469200, NCS54_01328200, NCS54_01384400.
  Raffinose => Sucrose. Raffinose + H2O <=> D-Galactose + Sucrose (R01103, EC 3.2.1.22). Catalysed by alpha-galactosidase: NCS54_00194600, NCS54_00469200, NCS54_01328200, NCS54_01384400.
  Melibiose => D-Galactose + D-Glucose. Melibiose + H2O <=> D-Galactose + D-Glucose (R01101, EC 3.2.1.22). Catalysed by alpha-galactosidase: NCS54_00194600, NCS54_00469200, NCS54_01328200, NCS54_01384400.
  Stachyose => D-Galactose + Raffinose. Stachyose + H2O <=> Raffinose + D-Galactose (R03634, EC 3.2.1.22). Catalysed by alpha-galactosidase: NCS54_00194600, NCS54_00469200, NCS54_01328200, NCS54_01384400.
  D-Gal alpha 1->6D-Gal alpha 1->6D-Glucose => Melibiose + D-Galactose. D-Gal alpha 1->6D-Gal alpha 1->6D-Glucose + H2O <=> D-Galactose + Melibiose (R05549, EC 3.2.1.22). Catalysed by alpha-galactosidase: NCS54_00194600, NCS54_00469200, NCS54_01328200, NCS54_01384400.
  D-Glucose 1-phosphate <=> UDP-glucose. UTP + D-Glucose 1-phosphate <=> Diphosphate + UDP-glucose (R00289, EC 2.7.7.9). Catalysed by UTP--glucose-1-phosphate uridylyltransferase: NCS54_00098700.
  D-Glucose 1-phosphate <=> alpha-D-Glucose 6-phosphate (R00959, EC 5.4.2.2). Catalysed by phosphoglucomutase: NCS54_00112600.
  3-beta-D-Galactosyl-sn-glycerol <=> Glycerol + D-Galactose. 3-beta-D-Galactosyl-sn-glycerol + H2O <=> D-Galactose + Glycerol (R01104, EC 3.2.1.22). Catalysed by alpha-galactosidase: NCS54_00194600, NCS54_00469200, NCS54_01328200, NCS54_01384400.
  Epimelibiose <=> D-Mannose + D-Galactose. Epimelibiose + H2O <=> D-Mannose + D-Galactose (R01329, EC 3.2.1.22). Catalysed by alpha-galactosidase: NCS54_00194600, NCS54_00469200, NCS54_01328200, NCS54_01384400.
  Melibiitol <=> D-Sorbitol + D-Galactose. Melibiitol + H2O <=> D-Sorbitol + D-Galactose (R02926, EC 3.2.1.22). Catalysed by alpha-galactosidase: NCS54_00194600, NCS54_00469200, NCS54_01328200, NCS54_01384400.

Other genes on the map
  NCS54_01500400: F5/8 type

Modules complete in this genome
  Galactose degradation, Leloir pathway, galactose => alpha-D-glucose-1P (M00632)
  UDP-Gal biosynthesis, Gal => UDP-Gal (M00554)
  UDP-Galf biosynthesis, UDP-Glc => UDP-Galf (M01004)
